Glutamine biosynthesis in Dialister massiliensis Marseille-P5638

Genome GCF_900343095.1 (Negativicutes); 2 of 6 orthologous groups present.

- GdhA, Glutamate dehydrogenase (COG0334; EC 1.4.1.2;EC 1.4.1.4): DHT67_RS09070 (WP_108850675.1, 418 aa)
  L-glutamate + NAD(+) + H2O = 2-oxoglutarate + NH4(+) + NADH + H(+); L-glutamate + NADP(+) + H2O = 2-oxoglutarate + NH4(+) + NADPH + H(+)
- GlnA, Glutamine synthetase (COG0174; EC 6.3.1.2): DHT67_RS02790 (WP_022381543.1, 631 aa), DHT67_RS02795 (WP_022381801.1, 631 aa)
  L-glutamate + NH4(+) + ATP = L-glutamine + ADP + phosphate + H(+)
Not found in this genome: GltB1 (COG0067), GltB2 (COG0069), GltB3 (COG0070), GltD (COG0493)
